L-tryptophan degradation via kynurenine pathway in Parasedimentitalea marina

Class: Amino-acid degradation. Proteins placed by automatic annotation (unreviewed entries).

Sub-pathway: L-kynurenine from L-tryptophan
Step 1 of 2: tryptophan 2,3-dioxygenase (EC 1.13.11.11). Genes: kynA (EBB79_06410, A0A3T0N0K3)
  L-tryptophan + O2 = N-formyl-L-kynurenine [RHEA:24536]
